Mannose type O-glycan biosynthesis - Paenarthrobacter ureafaciens
KEGG pathway pue00515
Organism: Paenarthrobacter ureafaciens (Prokaryotes > Bacteria > Actinomycetota > Paenarthrobacter)
Derived from the reference map by orthology, which does not show that the pathway is active here.
Class: Metabolism > Glycan biosynthesis and metabolism

Biosynthesis of mammalian O-mannosyl glycans is initiated by the transfer of mannose from mannose-P-Dol to serine or threonine residue, followed by extensions with N-acetylglucosamine (GlcNAc) and galactose (Gal) to generate core M1, M2 and M3 glycans. Core M1 and M2 glycans can then be further attached by fucose residues, sialic acid terminals and sulfatded glucuroinc acid terminals. Core M3 glycan is involved in the synthesis of alpha-dystroglycan, a heavily glycosylated protein found in muscle and brain tissues. Core M3 glycan contains a tandem repeat of ribitol 5-phosphate (Rbo5P) and -alpha3-GlcA-beta3-Xyl- repeating structures. Defects of genes encoding core glycans and modified core M3 glycans are associated with various congenital diseases, such as muscular dystrophies caused by reduced O-mannosylation of alpha-dystroglycan in skeletal muscles.

Reactions
* Dolichyl phosphate D-mannose + [Protein]-L-serine => (Man)1 (Ser/Thr)1. Dolichyl phosphate D-mannose + [Protein]-L-serine <=> Dolichyl phosphate + G13027 (R07620, EC 2.4.1.109). Catalysed by dolichyl-phosphate-mannose-protein mannosyltransferase: FV140_06620.
